Alcoholic liver disease - Ochotona princeps (American pika)
KEGG pathway opi04936
Organism: Ochotona princeps (American pika) (Eukaryotes > Animals > Mammals > Lagomorpha)
Derived from the reference map by orthology, which does not show that the pathway is active here.
Class: Human Diseases > Endocrine and metabolic disease

Alcoholic liver disease (ALD) refers to the damages to the liver and its functions due to alcohol overconsumption. It ranges from simple steatosis to steatohepatitis, cirrhosis, and even hepatocellular carcinoma. Alcohol consumption promotes liver inflammation by increasing the translocation of gut-derived endotoxins to the portal circulation and activating Kupffer cells to produce TNF-alpha through the LPS/Toll like receptor (TLR) 4 pathways. TNF-alpha induces hepatocellular damage. When alcohol intake is chronic and heavy, steatosis is caused via generation of acetaldehyde, reactive oxygen species (ROS) and ER stress. ROS inhibits key hepatic transcriptional regulators such as AMP-activated kinase (AMPK) and peroxisome proliferator-activated receptor alpha (PPAR-alpha), which are responsible for fatty acid oxidation and export via ACC and CPT-1. The blockade of AMPK also leads to overexpression of SREBP-1, resulting in an increase of de novo lipogenesis. Moreover, excessive intracellular ROS production induced by ethanol and its metabolite have a critical role in ethanol-induced apoptosis, which may be the critical process in the exacerbation of ALD. It is inferred that the apoptotic signal derived from ROS that was produced by NOX, is mainly transduced through the JNK and p38 MAPK pathways.

## Interactions and regulation (reference wiring, genes placed by orthology)
C2 activates C3.
C3 activates C3AR1.
C3AR1 indirectly activates NFKB1/RELA.
NFKB1/RELA has lost its interaction with NFKBIA.
NFKB1/RELA induces expression of TNF, IL1B, IL6, IL12A/IL12B/101520638 [IL12B] and CXCL8.
C4A activates C3.
C5 activates C5AR1.
C5AR1 indirectly activates NFKB1/RELA.
CD14 activates TLR4.
TLR4 activates the complex of MYD88 + TIRAP.
Ethanol activates C1QA/C1QB/C1QC.
Ethanol indirectly activates IL17A.
IL17A activates the complex of IL17RA + IL17RC.
The complex of IL17RA + IL17RC indirectly activates NFKBIA.
The complex of LY96 + TLR4 activates TICAM1.
TICAM1 activates the complex of TRAF3 + TRAF6.
MYD88 activates the complex of IRAK1 + IRAK4.
The complex of IRAK1 + IRAK4 activates TRAF6.
TRAF6 activates the complex of MAP3K7 + TAB1 + TAB2.
The complex of MAP3K7 + TAB1 + TAB2 activates CHUK/IKBKB/IKBKG by phosphorylation.
CHUK/IKBKB/IKBKG phosphorylates NFKBIA.
TRAF3 activates the complex of TBK1 + IKBKE.
The complex of TBK1 + IKBKE activates IRF3 by phosphorylation.
IRF3 induces expression of 101532843 [IFNA]/101533081 [IFNA] and IFNB1.
NFKB1/RELA induces expression of 101521831 [CXCL1_2_3]/101534748 [CXCL1_2_3]/101534993 [CXCL1_2_3].
FASLG activates FAS.
FAS activates FADD.
FADD activates CASP8.
CASP8 activates CASP3.
TNF activates TNFRSF1A.
TNFRSF1A activates the complex of FADD + TRADD and the complex of RIPK1 + TRADD.
TNFRSF1A indirectly activates SREBF1.
The complex of FADD + TRADD activates CASP8.
The complex of RIPK1 + TRADD activates the complex of MAP3K7 + TAB3 + TAB2.
The complex of MAP3K7 + TAB3 + TAB2 activates CHUK/IKBKB/IKBKG by phosphorylation.
SREBF1 indirectly activates SREBF1.
SREBF1 induces expression of FASN, ACACA, SCD5 group (SCD5, 101531072 [SCD], 101531319 [SCD], 101531790 [SCD], 101535592 [SCD]) and LPIN3/LPIN2/LPIN1.
TRA2A/TRA2B/101535055 [TRA2] activates LPIN3/LPIN2/LPIN1.
LPIN3/LPIN2/LPIN1 activates the complex of PPARA + PPARGC1A.
LPIN3/LPIN2/LPIN1 inhibits SREBF1.
The complex of PPARA + PPARGC1A induces expression of 101517526 [CPT1A]/101518024 [CPT1A], ACADVL, ACADM, ACOX3/ACOX1 and FABP1.
ADIPOQ activates ADIPOR1/ADIPOR2/101518948 [ADIPOR].
ADIPOR1/ADIPOR2/101518948 [ADIPOR] indirectly activates Calcium cation.
Calcium cation activates CAMKK2.
CAMKK2 activates PRKAA2 group (PRKAA2, PRKAA1, PRKAB2, PRKAB1, PRKAG1, PRKAG3, PRKAG2, 101525509 [PRKAA]) by phosphorylation.
PRKAA2 group activates PPARGC1A and MLYCD by phosphorylation.
PRKAA2 group inhibits ACACB and ACACA by phosphorylation.
PRKAA2 group activates NAD+.
PRKAA2 group indirectly inhibits SREBF1.
NAD+ activates SIRT1.
Ethanol indirectly inhibits ADIPOR1/ADIPOR2/101518948 [ADIPOR] and PRKAA2 group.
Ethanol activates NOX4.
NOX4 activates Reactive oxygen species.
Reactive oxygen species inhibits AKT1/AKT3/AKT2.
Reactive oxygen species activates MAP3K5, MAP2K3/MAP2K6 and MAP3K14.
MAP3K5 activates MAP2K4/MAP2K7.
MAP2K4/MAP2K7 activates MAPK8/MAPK9/MAPK10 by phosphorylation.
AKT1/AKT3/AKT2 activates CTNNB1 by phosphorylation.
AKT1/AKT3/AKT2 inhibits GSK3B by phosphorylation.
GSK3B inhibits CTNNB1 by phosphorylation.
CTNNB1 activates TCF7 group (TCF7, TCF7L1, TCF7L2, LEF1).
TCF7 group induces expression of CCND1.
MAP2K3/MAP2K6 activates MAPK11 group (MAPK11, MAPK12, MAPK14, MAPK13).
MAP3K14 activates CHUK/IKBKB/IKBKG.
NFKBIA has lost its interaction with RELA/NFKB1.
Acetaldehyde indirectly inhibits PRKAA2 group.
Malonyl-CoA inhibits CPT1B group (CPT1B, CPT1C, 101517526 [CPT1A], 101518024 [CPT1A]).
Reactive oxygen species indirectly inhibits PRKAA2 group.

## Genes
MAP3K14 (101516061): mitogen-activated protein kinase kinase kinase 14 [K04466; EC 2.7.11.25]
LPIN3 (101516111): phosphatidate phosphatase LPIN3 [K15728; EC 3.1.3.4]
C1QB (101516369): complement C1q subcomponent subunit B [K03987]
C1QA (101516603): complement C1q subcomponent subunit A [K03986]
NOX4 (101516761): NADPH oxidase 4 isoform X1 [K21423; EC 1.6.3.-]
101516927: alcohol dehydrogenase class-2 isozyme 1 [K13980; EC 1.1.1.1]
IKBKB (101517015): inhibitor of nuclear factor kappa-B kinase subunit beta isoform X1 [K07209; EC 2.7.11.10]
ACADVL (101517023): very long-chain specific acyl-CoA dehydrogenase, mitochondrial isoform X1 [K09479; EC 1.3.8.9]
MAP2K4 (101517343): dual specificity mitogen-activated protein kinase kinase 4 isoform X1 [K04430; EC 2.7.12.2]
C5 (101517435): complement C5 [K03994]
101517526: carnitine O-palmitoyltransferase 1, liver isoform [K08765; EC 2.3.1.21]
LY96 (101517656): lymphocyte antigen 96 isoform X1 [K05400]
TAB2 (101517735): TGF-beta-activated kinase 1 and MAP3K7-binding protein 2 [K04404]
MAP2K3 (101517788): dual specificity mitogen-activated protein kinase kinase 3 [K04432; EC 2.7.12.2]
101518024: carnitine O-palmitoyltransferase 1, liver isoform-like [K08765; EC 2.3.1.21]
C4A (101518028): complement C4-A isoform X2 [K03989]
IL12A (101518190): interleukin-12 subunit alpha [K05406]
ALDH7A1 (101518224): alpha-aminoadipic semialdehyde dehydrogenase isoform X1 [K14085; EC 1.2.1.31, 1.2.1.8, 1.2.1.3]
TRAF6 (101518298): TNF receptor-associated factor 6 [K03175; EC 2.3.2.27]
TRADD (101518461): tumor necrosis factor receptor type 1-associated DEATH domain protein [K03171]
MAPK8 (101518695): mitogen-activated protein kinase 8 [K04440; EC 2.7.11.24]
MAP2K7 (101518825): dual specificity mitogen-activated protein kinase kinase 7 isoform X1 [K04431; EC 2.7.12.2]
101518948: adiponectin receptor [K07297]
ACADM (101518978): medium-chain specific acyl-CoA dehydrogenase, mitochondrial [K00249; EC 1.3.8.7]
AKT1 (101519021): RAC-alpha serine/threonine-protein kinase [K04456; EC 2.7.11.1]
TAB3 (101519042): TGF-beta-activated kinase 1 and MAP3K7-binding protein 3 [K12793]
C2 (101519169): complement C2 [K01332; EC 3.4.21.43]
ACOX3 (101519244): peroxisomal acyl-coenzyme A oxidase 3 [K00232; EC 1.3.3.6]
TAB1 (101519619): TGF-beta-activated kinase 1 and MAP3K7-binding protein 1 [K04403]
C5AR1 (101519644): C5a anaphylatoxin chemotactic receptor 1 [K04010]
MAP2K6 (101519949): dual specificity mitogen-activated protein kinase kinase 6 [K04433; EC 2.7.12.2]
LPIN2 (101519989): phosphatidate phosphatase LPIN2 [K15728; EC 3.1.3.4]
PRKAB2 (101520164): 5'-AMP-activated protein kinase subunit beta-2 isoform X1 [K07199]
101520638: interleukin-12 subunit beta-like [K05425]
TCF7L2 (101521047): transcription factor 7-like 2 isoform X4 [K04491]
TRA2A (101521138): transformer-2 protein homolog alpha isoform X2 [K12897]
TRA2B (101521281): transformer-2 protein homolog beta isoform X1 [K12897]
FADD (101521668): FAS-associated death domain protein [K02373]
CASP8 (101521762): caspase-8 [K04398; EC 3.4.22.61]
FOXO3 (101521783): forkhead box protein O3 [K09408]
101521831: C-X-C motif chemokine 1/2/3 [K05505]
C3AR1 (101522255): C3a anaphylatoxin chemotactic receptor [K04009]
TCF7L1 (101522406): transcription factor 7-like 1 [K04490]
ADIPOR1 (101522527): adiponectin receptor protein 1 isoform X2 [K07297]
TRAF3 (101522714): TNF receptor-associated factor 3 isoform X1 [K03174]
CD14 (101522877): monocyte differentiation antigen CD14 [K04391]
IRAK1 (101523491): interleukin-1 receptor-associated kinase 1 [K04730; EC 2.7.11.1]
IL12B (101523854): interleukin-12 subunit beta [K05425]
ALDH1B1 (101523911): aldehyde dehydrogenase X, mitochondrial [K00128; EC 1.2.1.3]
PRKAB1 (101524207): 5'-AMP-activated protein kinase subunit beta-1 [K07199]
MYD88 (101524248): myeloid differentiation primary response protein MyD88 isoform X2 [K04729]
ALDH9A1 (101524250): 4-trimethylaminobutyraldehyde dehydrogenase [K00149; EC 1.2.1.47, 1.2.1.3]
MAPK11 (101524339): mitogen-activated protein kinase 11 [K04441; EC 2.7.11.24]
MAPK12 (101524571): mitogen-activated protein kinase 12 isoform X1 [K04441; EC 2.7.11.24]
C3 (101524590): complement C3 [K03990]
TBK1 (101524697): serine/threonine-protein kinase TBK1 [K05410; EC 2.7.11.10]
MAPK9 (101524844): mitogen-activated protein kinase 9 isoform X1 [K04440; EC 2.7.11.24]
MAPK14 (101525120): mitogen-activated protein kinase 14 isoform X1 [K04441; EC 2.7.11.24]
LEF1 (101525298): lymphoid enhancer-binding factor 1 isoform X3 [K04492]
RIPK1 (101525469): receptor-interacting serine/threonine-protein kinase 1 [K02861; EC 2.7.11.1]
101525509: serine/threonine protein kinase OSK1-like [K07198; EC 2.7.11.31]
TNF (101525561): tumor necrosis factor isoform X2 [K03156]
MAPK13 (101525684): mitogen-activated protein kinase 13 [K04441; EC 2.7.11.24]
AKT3 (101525801): RAC-gamma serine/threonine-protein kinase isoform X1 [K04456; EC 2.7.11.1]
ALDH3A2 (101525967): aldehyde dehydrogenase family 3 member A2 [K00128; EC 1.2.1.3]
PRKAG1 (101526129): 5'-AMP-activated protein kinase subunit gamma-1 isoform X1 [K07200]
SCD5 (101526176): stearoyl-CoA desaturase 5 [K00507; EC 1.14.19.1]
CPT1B (101526250): carnitine O-palmitoyltransferase 1, muscle isoform isoform X1 [K19523; EC 2.3.1.21]
FABP1 (101526585): fatty acid-binding protein, liver [K08750]
TCF7 (101526730): transcription factor 7 isoform X2 [K02620]
PPARA (101526820): peroxisome proliferator-activated receptor alpha [K07294]
IRAK4 (101526929): interleukin-1 receptor-associated kinase 4 [K04733; EC 2.7.11.1]
MLYCD (101527134): malonyl-CoA decarboxylase, mitochondrial [K01578; EC 4.1.1.9]
PPARGC1A (101527618): peroxisome proliferator-activated receptor gamma coactivator 1-alpha isoform X1 [K07202]
ACOX1 (101528083): peroxisomal acyl-coenzyme A oxidase 1 isoform X2 [K00232; EC 1.3.3.6]
FASLG (101528266): tumor necrosis factor ligand superfamily member 6 [K04389]
CPT1C (101528514): carnitine O-palmitoyltransferase 1, brain isoform [K19524; EC 2.3.1.21]
IRF3 (101528748): interferon regulatory factor 3 [K05411]
FOXO1 (101528756): forkhead box protein O1 [K07201]
CTNNB1 (101528934): catenin beta-1 isoform X1 [K02105]
FAS (101528938): tumor necrosis factor receptor superfamily member 6 [K04390]
IL1B (101529213): interleukin-1 beta [K04519]
PRKAA2 (101529543): 5'-AMP-activated protein kinase catalytic subunit alpha-2 [K07198; EC 2.7.11.31]
IKBKE (101529588): inhibitor of nuclear factor kappa-B kinase subunit epsilon [K07211; EC 2.7.11.10]
ACACB (101529798): acetyl-CoA carboxylase 2 [K01946; EC 6.4.1.2, 6.3.4.14, 2.1.3.15]
RELA (101530066): transcription factor p65 [K04735]
TICAM1 (101530235): TIR domain-containing adapter molecule 1 [K05842]
PRKAG3 (101530247): 5'-AMP-activated protein kinase subunit gamma-3 [K07200]
TNFRSF1A (101530319): tumor necrosis factor receptor superfamily member 1A [K03158]
MAP3K5 (101530376): mitogen-activated protein kinase kinase kinase 5 [K04426; EC 2.7.11.25]
IL17RC (101530596): interleukin-17 receptor C [K05166]
101531072: acyl-CoA desaturase 1 [K00507; EC 1.14.19.1]
101531319: acyl-CoA desaturase 1-like [K00507; EC 1.14.19.1]
IL6 (101531329): interleukin-6 precursor [K05405]
IL17A (101531366): LOW QUALITY PROTEIN: interleukin-17A [K05489]
MAPK10 (101531453): mitogen-activated protein kinase 10 isoform X1 [K04440; EC 2.7.11.24]
NFKB1 (101531611): LOW QUALITY PROTEIN: nuclear factor NF-kappa-B p105 subunit [K02580]
CCND1 (101531631): G1/S-specific cyclin-D1 isoform X2 [K04503]
CASP3 (101531640): caspase-3 isoform X1 [K02187; EC 3.4.22.56]
ALDH2 (101531692): aldehyde dehydrogenase, mitochondrial [K00128; EC 1.2.1.3]
101531790: acyl-CoA desaturase-like [K00507; EC 1.14.19.1]
IL17RA (101531905): interleukin-17 receptor A [K05164]
101532509: cytochrome P450 2E1 isoform X1 [K07415; EC 1.14.14.-]
101532843: interferon alpha [K05414]
ADIPOR2 (101532910): adiponectin receptor protein 2 [K07297]
101533081: interferon alpha [K05414]
AKT2 (101533296): RAC-beta serine/threonine-protein kinase [K04456; EC 2.7.11.1]
IFNB1 (101533318): interferon beta [K05415]
ADIPOQ (101533464): adiponectin [K07296]
GSK3B (101533693): glycogen synthase kinase-3 beta isoform X1 [K03083; EC 2.7.11.26]
MAP3K7 (101533713): mitogen-activated protein kinase kinase kinase 7 isoform X1 [K04427; EC 2.7.11.25]
SIRT1 (101534216): NAD-dependent protein deacetylase sirtuin-1 isoform X1 [K11411; EC 2.3.1.286]
101534748: C-X-C motif chemokine 1/2/3 [K05505]
LBP (101534959): lipopolysaccharide-binding protein [K05399]
101534993: C-X-C motif chemokine 1/2/3 [K05505]
101535055: transformer-2 protein [K12897]
PRKAG2 (101535143): 5'-AMP-activated protein kinase subunit gamma-2 isoform X1 [K07200]
CAMKK2 (101535145): calcium/calmodulin-dependent protein kinase kinase 2 isoform X1 [K07359; EC 2.7.11.17]
LPIN1 (101535195): phosphatidate phosphatase LPIN1 [K15728; EC 3.1.3.4]
101535206: lipopolysaccharide-binding protein-like [K05399]
101535592: acyl-CoA desaturase 1 [K00507; EC 1.14.19.1]
FASN (101535716): fatty acid synthase [K00665; EC 2.3.1.85]
CXCL8 (101535726): interleukin-8 [K10030]
ACACA (101535787): acetyl-CoA carboxylase 1 [K11262; EC 6.4.1.2, 6.3.4.14, 2.1.3.15]
IKBKG (101535976): NF-kappa-B essential modulator [K07210]
CHUK (101536073): inhibitor of nuclear factor kappa-B kinase subunit alpha [K04467; EC 2.7.11.10]
PRKAA1 (101536083): 5'-AMP-activated protein kinase catalytic subunit alpha-1 isoform X1 [K07198; EC 2.7.11.31]
TIRAP (101536280): toll-interleukin 1 receptor (TIR) domain-containing adaptor protein [K05403]
NFKBIA (101536420): NF-kappa-B inhibitor alpha [K04734]
TLR4 (101536535): toll-like receptor 4 [K10160]
SREBF1 (101536639): sterol regulatory element-binding protein 1 isoform X1 [K07197]
C1QC (118758587): complement C1q subcomponent subunit C [K03988]

## Compounds on the reference map, across all species
NAD+; NADPH; NADP+; Acetyl-CoA; Acetate; Acyl-CoA; Calcium cation; Malonyl-CoA; Acetaldehyde; Ethanol; Reactive oxygen species

## Diseases
Alcoholic liver disease (H02516)

## Related pathways
Fatty acid biosynthesis; Fatty acid degradation; Biosynthesis of unsaturated fatty acids; Spliceosome; MAPK signaling pathway; NF-kappa B signaling pathway; AMPK signaling pathway; Apoptosis; Wnt signaling pathway; Complement and coagulation cascades; Toll-like receptor signaling pathway; IL-17 signaling pathway; TNF signaling pathway; Adipocytokine signaling pathway; Alcoholism; Hepatocellular carcinoma
